Organism: Petunia axillaris
Source: MapMan bin assignment (PLAZA 5.0)

Genes assigned to this bin (1):
- Peaxi162Scf01205g00167

MapMan bin: Multi-process regulation > Rop-GTPase regulatory system > RopGEF guanine nucleotide exchange factor activities > exchange factor (DHR2)
Identifier: 27.4.3.2
Parent bin: Multi-process regulation > Rop-GTPase regulatory system > RopGEF guanine nucleotide exchange factor activities
